A KEGG organism pathway
Organism: Mammaliicoccus vitulinus (Prokaryotes > Bacteria > Bacilli > Mammaliicoccus)
Genes are placed on KEGG's reference pathway by orthology. The organism may not use every step.

Genes
  I6J10_01115: undecaprenyl/decaprenyl-phosphate alpha-N-acetylglucosaminyl 1-phosphate transferase [K02851; EC 2.7.8.33, 2.7.8.35]

This pathway is O-Antigen repeat unit biosynthesis - Mammaliicoccus vitulinus.
KEGG pathway mvt00542
Class: Metabolism > Glycan biosynthesis and metabolism
